IMP biosynthesis via salvage pathway in Plasmodium coatneyi

Class: Purine metabolism. Proteins placed by automatic annotation (unreviewed entries).

Sub-pathway: IMP from hypoxanthine
Step 1 of 1: hypoxanthine phosphoribosyltransferase (EC 2.4.2.8); xanthine phosphoribosyltransferase (EC 2.4.2.22). Genes: PCOAH_00022250 (A0A1B1DYL7)
  GMP + diphosphate = guanine + 5-phospho-alpha-D-ribose 1-diphosphate [RHEA:25424]
  IMP + diphosphate = hypoxanthine + 5-phospho-alpha-D-ribose 1-diphosphate [RHEA:17973]
  XMP + diphosphate = xanthine + 5-phospho-alpha-D-ribose 1-diphosphate [RHEA:10800]

Not placed at a step:
Other members. Genes: PCOAH_00042900 (A0A1B1E597)
